L-tryptophan biosynthesis in Fimbriimonas ginsengisoli Gsoil 348

Class: Amino-acid biosynthesis. Proteins placed by automatic annotation (unreviewed entries).

Sub-pathway: L-tryptophan from chorismate
Step 1 of 5: anthranilate synthase (EC 4.1.3.27). Genes: trpE (OP10G_4531, A0A068NZ38)
  chorismate + L-glutamine = anthranilate + pyruvate + L-glutamate + H(+) [RHEA:21732]
Step 2 of 5: anthranilate phosphoribosyltransferase (EC 2.4.2.18). Genes: trpD (OP10G_4676, A0A068NZ67)
  N-(5-phospho-beta-D-ribosyl)anthranilate + diphosphate = 5-phospho-alpha-D-ribose 1-diphosphate + anthranilate [RHEA:11768]
Step 3 of 5: phosphoribosylanthranilate isomerase (EC 5.3.1.24). Genes: trpF (OP10G_4674, A0A068NXK9)
  N-(5-phospho-beta-D-ribosyl)anthranilate = 1-(2-carboxyphenylamino)-1-deoxy-D-ribulose 5-phosphate [RHEA:21540]
Step 4 of 5: indole-3-glycerol-phosphate synthase (EC 4.1.1.48). Genes: trpC (OP10G_4675, A0A068NX33)
  1-(2-carboxyphenylamino)-1-deoxy-D-ribulose 5-phosphate + H(+) = (1S,2R)-1-C-(indol-3-yl)glycerol 3-phosphate + CO2 + H2O [RHEA:23476]
Step 5 of 5: tryptophan synthase (EC 4.2.1.20). Genes: trpB (OP10G_0039, A0A068NIW1), trpA (OP10G_3817, A0A068NWP2)
  (1S,2R)-1-C-(indol-3-yl)glycerol 3-phosphate + L-serine = D-glyceraldehyde 3-phosphate + L-tryptophan + H2O [RHEA:10532]
